Organism: Caldichromatium japonicum. Proteins placed by automatic annotation (unreviewed entries).

Sub-pathway: (S)-dihydroorotate from bicarbonate
Step 1 of 3: carbamoyl-phosphate synthase (glutamine-hydrolyzing) (EC 6.3.5.5); glutaminase (EC 3.5.1.2). Genes: carA (GWK36_05135, A0A6G7VBY5)
  hydrogencarbonate + L-glutamine + 2 ATP + H2O = carbamoyl phosphate + L-glutamate + 2 ADP + phosphate + 2 H(+) [RHEA:18633]
  L-glutamine + H2O = L-glutamate + NH4(+) [RHEA:15889]
Step 1 of 3: carbamoyl-phosphate synthase (glutamine-hydrolyzing) (EC 6.3.5.5); carbamoyl-phosphate synthase (ammonia) (EC 6.3.4.16). Genes: carB (GWK36_05140, A0A6G7VBL0)
  hydrogencarbonate + L-glutamine + 2 ATP + H2O = carbamoyl phosphate + L-glutamate + 2 ADP + phosphate + 2 H(+) [RHEA:18633]
  hydrogencarbonate + NH4(+) + 2 ATP = carbamoyl phosphate + 2 ADP + phosphate + 2 H(+) [RHEA:18029]
Step 2 of 3: aspartate carbamoyltransferase (EC 2.1.3.2). Genes: pyrB (GWK36_13025, A0A6G7VFF5)
  carbamoyl phosphate + L-aspartate = N-carbamoyl-L-aspartate + phosphate + H(+) [RHEA:20013]
Step 3 of 3: dihydroorotase (EC 3.5.2.3). Genes: pyrC (GWK36_09800, A0A6G7VE84)
  (S)-dihydroorotate + H2O = N-carbamoyl-L-aspartate + H(+) [RHEA:24296]

Sub-pathway: orotate from (S)-dihydroorotate (quinone route)
Step 1 of 1: dihydroorotate dehydrogenase (quinone) (EC 1.3.5.2). Genes: pyrD (GWK36_12205, A0A6G7VH94)
  (S)-dihydroorotate + a quinone = orotate + a quinol [RHEA:30187]

Sub-pathway: UMP from orotate
Step 1 of 2: orotate phosphoribosyltransferase (EC 2.4.2.10). Genes: pyrE (GWK36_01015, A0A6G7VA74)
  orotidine 5'-phosphate + diphosphate = orotate + 5-phospho-alpha-D-ribose 1-diphosphate [RHEA:10380]
Step 2 of 2: orotidine-5'-phosphate decarboxylase (EC 4.1.1.23). Genes: pyrF (GWK36_11475, A0A6G7VEQ3)
  orotidine 5'-phosphate + H(+) = UMP + CO2 [RHEA:11596]

Not placed at a step:
Other members. Genes: GWK36_01240 (A0A6G7VAN1)

Pathway: UMP biosynthesis via de novo pathway (pyrimidine metabolism) in Caldichromatium japonicum.
